Organism: Leptospira santarosai str. MOR084. Proteins placed by automatic annotation (unreviewed entries).

Sub-pathway: FAD from FMN
Step 1 of 1: FAD synthase (EC 2.7.7.2); riboflavin kinase (EC 2.7.1.26). Genes: ribF (LEP1GSC179_2547, A0A0E2BDM6)
  FMN + ATP + H(+) = FAD + diphosphate [RHEA:17237]
  riboflavin + ATP = FMN + ADP + H(+) [RHEA:14357]

Pathway: FAD biosynthesis (cofactor biosynthesis) in Leptospira santarosai str. MOR084.
